Cellular respiration > glycolysis > cytosolic glycolysis > fructose-bisphosphate aldolase (FBA)
Actinidia chinensis, MapMan bin assignment (PLAZA 5.0)

Identifier: 2.1.1.2
Parent bin: Cellular respiration > glycolysis > cytosolic glycolysis

Genes assigned to this bin (4):
- Actinidia00839
- Actinidia31287
- Actinidia10399
- Actinidia03658
